Organism: Daucus carota
Source: MapMan bin assignment (PLAZA 5.0)

Genes assigned to this bin (9):
DCAR_002694, DCAR_003052, DCAR_005856, DCAR_006236, DCAR_013069, DCAR_013197, DCAR_015368, DCAR_017155, DCAR_028872

MapMan bin: Solute transport > channels > AMT family > ammonium transporter (AMT2/3)
Identifier: 24.3.4.2
Parent bin: Solute transport > channels > AMT family
